Organism: Helicocarpus griseus UAMH5409. Proteins placed by automatic annotation (unreviewed entries).

Other members. Genes: AJ79_05410 (A0A2B7XQ11), AJ79_00394 (A0A2B7YBG6)

Pathway: glycerol degradation via glycerol kinase pathway (polyol metabolism) in Helicocarpus griseus UAMH5409.
